Canavanine biosynthesis

Organism: Cyanidioschyzon merolae
Source: Plant Reactome R-CME-1119444; GO: amino acid biosynthetic process (GO:0008652)

Inferred computationally, by protein orthology, from the curated rice pathway; names of forms and residue numbers follow that pathway's proteins.

Parent pathway: Amino acid biosynthesis

Steps:

(1) O-ureidohomoserine+L-aspartate+ATP->canavaninosuccinate+AMP+diphosphate
Inputs: O-ureidohomoserine + L-Asp + ATP
Outputs: canavaninosuccinate + AMP + PPi
Takes place in: cytosol
Catalysed by: CYME_CMT305C, argininosuccinate synthase activity (EC 6.3.4.5)
Where:
  L-Asp = L-aspartate(1-)

Genes (1): CYME_CMT305C